Betaine biosynthesis via choline pathway in Conchiformibius steedae

Class: Amine and polyamine biosynthesis. Proteins placed by automatic annotation (unreviewed entries).

Sub-pathway: betaine from betaine aldehyde
Step 1 of 1: betaine-aldehyde dehydrogenase (EC 1.2.1.8); choline dehydrogenase (EC 1.1.99.1). Genes: betA (EII21_00500, A0A3P2A967)
  betaine aldehyde + NAD(+) + H2O = glycine betaine + NADH + 2 H(+) [RHEA:15305]
  choline + A = betaine aldehyde + AH2 [RHEA:17433]
